A KEGG organism pathway
Organism: Pyramidobacter piscolens (Prokaryotes > Bacteria > Synergistota > Pyramidobacter)
The steps and any description are KEGG's general ones. This genome's genes are matched to them by orthology.

[Reaction sequence 1]
1. D-Ribulose 5-phosphate <=> D-Arabinose 5-phosphate. D-Arabinose 5-phosphate <=> D-Ribulose 5-phosphate (R01530, EC 5.3.1.13). Catalysed by arabinose-5-phosphate isomerase: CE91St28_16270.
2. D-Arabinose 5-phosphate => 3-Deoxy-D-manno-octulosonate 8-phosphate. 3-Deoxy-D-manno-octulosonate 8-phosphate + Orthophosphate <=> Phosphoenolpyruvate + D-Arabinose 5-phosphate + H2O (R03254, EC 2.5.1.55). Catalysed by 2-dehydro-3-deoxyphosphooctonate aldolase (KDO 8-P synthase): kdsA (CE91St28_16280).
3. 3-Deoxy-D-manno-octulosonate 8-phosphate => 3-Deoxy-D-manno-octulosonate. 3-Deoxy-D-manno-octulosonate 8-phosphate + H2O <=> 3-Deoxy-D-manno-octulosonate + Orthophosphate (R03350, EC 3.1.3.45). Catalysed by 3-deoxy-D-manno-octulosonate 8-phosphate phosphatase (KDO 8-P phosphatase): CE91St28_16350.
4. 3-Deoxy-D-manno-octulosonate => CMP-3-deoxy-D-manno-octulosonate. CTP + 3-Deoxy-D-manno-octulosonate <=> Diphosphate + CMP-3-deoxy-D-manno-octulosonate (R03351, EC 2.7.7.38). Catalysed by 3-deoxy-manno-octulosonate cytidylyltransferase (CMP-KDO synthetase): kdsB (CE91St28_16240).

[Reaction sequence 2 (genes listed for only part of it)]
1. Sedoheptulose 7-phosphate <=> D-glycero-beta-D-manno-Heptose 7-phosphate (R05645, EC 5.3.1.28). Catalysed by D-sedoheptulose 7-phosphate isomerase: gmhA (CE91St28_16130).
2. D-glycero-beta-D-manno-Heptose 7-phosphate => D-glycero-beta-D-manno-Heptose 1,7-bisphosphate. ATP + D-glycero-beta-D-manno-Heptose 7-phosphate <=> ADP + D-glycero-beta-D-manno-Heptose 1,7-bisphosphate (R05646, EC 2.7.1.167). Catalysed by D-beta-D-heptose 7-phosphate kinase / D-beta-D-heptose 1-phosphate adenosyltransferase: hldE (CE91St28_16150).
3. D-glycero-beta-D-manno-Heptose 1,7-bisphosphate => D-glycero-beta-D-manno-Heptose 1-phosphate. D-glycero-beta-D-manno-Heptose 1,7-bisphosphate + H2O <=> D-glycero-beta-D-manno-Heptose 1-phosphate + Orthophosphate (R05647, EC 3.1.3.82). Catalysed by D-glycero-D-manno-heptose 1,7-bisphosphate phosphatase: CE91St28_16140.
4. D-glycero-beta-D-manno-Heptose 1-phosphate => ADP-D-glycero-beta-D-manno-heptose. ATP + D-glycero-beta-D-manno-Heptose 1-phosphate <=> Diphosphate + ADP-D-glycero-beta-D-manno-heptose (R05644, EC 2.7.7.70). Catalysed by D-beta-D-heptose 7-phosphate kinase / D-beta-D-heptose 1-phosphate adenosyltransferase: hldE.
5. ADP-D-glycero-beta-D-manno-heptose => ADP-L-glycero-beta-D-manno-heptose. Reaction R05176. No gene is listed for this step.

[Reaction sequence 3 (genes listed for only part of it)]
1. D-Glucose 1-phosphate => dTDP-glucose. dTTP + D-Glucose 1-phosphate <=> Diphosphate + dTDP-glucose (R02328, EC 2.7.7.24). Catalysed by glucose-1-phosphate thymidylyltransferase: rmlA_1 (CE91St28_07830), rmlA_2 (CE91St28_08580).
2. dTDP-glucose => dTDP-4-oxo-6-deoxy-D-glucose. dTDP-glucose <=> dTDP-4-oxo-6-deoxy-D-glucose + H2O (R06513, EC 4.2.1.46). Catalysed by dTDP-glucose 4,6-dehydratase: CE91St28_08590.
3. dTDP-4-oxo-6-deoxy-D-glucose => dTDP-4-dehydro-beta-L-rhamnose. Reaction R06514. No gene is listed for this step.
4. dTDP-4-dehydro-beta-L-rhamnose => dTDP-L-rhamnose. Reaction R02777. No gene is listed for this step.

[Reaction sequence 4 (genes listed for only part of it)]
1. Sedoheptulose 7-phosphate <=> D-glycero-alpha-D-manno-Heptose 7-phosphate (R09769, EC 5.3.1.28). Catalysed by D-sedoheptulose 7-phosphate isomerase: gmhA.
2. D-glycero-alpha-D-manno-Heptose 7-phosphate => D-glycero-alpha-D-manno-Heptose 1,7-bisphosphate. Reaction R09770. No gene is listed for this step.
3. D-glycero-alpha-D-manno-Heptose 1,7-bisphosphate => D-glycero-alpha-D-manno-Heptose 1-phosphate. D-glycero-alpha-D-manno-Heptose 1,7-bisphosphate + H2O <=> D-glycero-alpha-D-manno-Heptose 1-phosphate + Orthophosphate (R09771, EC 3.1.3.83). Catalysed by D-glycero-D-manno-heptose 1,7-bisphosphate phosphatase: CE91St28_16140.
4. D-glycero-alpha-D-manno-Heptose 1-phosphate => GDP-D-glycero-alpha-D-manno-heptose. Reaction R09772. No gene is listed for this step.

[Further reactions]
  UDP-glucose => UDP-glucuronate. UDP-glucose + H2O + 2 NAD+ <=> UDP-glucuronate + 2 NADH + 2 H+ (R00286, EC 1.1.1.22). Catalysed by UDPglucose 6-dehydrogenase: ugd (CE91St28_08500).
  UDP-N-acetyl-alpha-D-glucosamine <=> UDP-N-acetyl-D-mannosamine (R00420, EC 5.1.3.14). Catalysed by UDP-N-acetylglucosamine 2-epimerase (non-hydrolysing): CE91St28_10920.
  N-Acetyl-alpha-D-glucosamine 1-phosphate => UDP-N-acetyl-alpha-D-glucosamine. UTP + N-Acetyl-alpha-D-glucosamine 1-phosphate <=> Diphosphate + UDP-N-acetyl-alpha-D-glucosamine (R00416, EC 2.7.7.23). Catalysed by bifunctional UDP-N-acetylglucosamine pyrophosphorylase / glucosamine-1-phosphate N-acetyltransferase: glmU (CE91St28_17440).

Name of this pathway: O-Antigen nucleotide sugar biosynthesis - Pyramidobacter piscolens
KEGG pathway ppio00541
Class: Metabolism > Glycan biosynthesis and metabolism

[Modules complete in this genome]
  CMP-KDO biosynthesis, ribulose-5P => CMP-KDO (M00063)
